L-isoleucine biosynthesis in Streptacidiphilus jiangxiensis

Class: Amino-acid biosynthesis. Proteins placed by automatic annotation (unreviewed entries).

Sub-pathway: 2-oxobutanoate from L-threonine
Step 1 of 1: threonine ammonia-lyase (EC 4.3.1.19). Genes: SAMN05414137_101272 (A0A1H7FI14)
  L-threonine = 2-oxobutanoate + NH4(+) [RHEA:22108]

Sub-pathway: 2-oxobutanoate from pyruvate
Step 1 of 3: (R)-citramalate synthase (EC 2.3.3.21). Genes: SAMN05414137_12515 (A0A1H7XRN6)
  pyruvate + acetyl-CoA + H2O = (3R)-citramalate + CoA + H(+) [RHEA:19045]

Sub-pathway: L-isoleucine from 2-oxobutanoate
Step 1 of 4: acetolactate synthase (EC 2.2.1.6). Genes: SAMN05414137_1407 (A0A1H8A143), SAMN05414137_1406 (A0A1H8A1R6)
  2 pyruvate + H(+) = (2S)-2-acetolactate + CO2 [RHEA:25249]
Step 2 of 4: ketol-acid reductoisomerase (NADP(+)) (EC 1.1.1.86); ketol-acid reductoisomerase [NAD(P)(+)] (EC 1.1.1.383). Genes: ilvC (SAMN05414137_1405, A0A1H8A3Q5)
  (2R)-2,3-dihydroxy-3-methylbutanoate + NADP(+) = (2S)-2-acetolactate + NADPH + H(+) [RHEA:22068]
  (2R,3R)-2,3-dihydroxy-3-methylpentanoate + NADP(+) = (S)-2-ethyl-2-hydroxy-3-oxobutanoate + NADPH + H(+) [RHEA:13493]
Step 3 of 4: dihydroxy-acid dehydratase (EC 4.2.1.9). Genes: ilvD (SAMN05414137_108250, A0A1H7Q2A0)
  (2R)-2,3-dihydroxy-3-methylbutanoate = 3-methyl-2-oxobutanoate + H2O [RHEA:24809]
  (2R,3R)-2,3-dihydroxy-3-methylpentanoate = (S)-3-methyl-2-oxopentanoate + H2O [RHEA:27694]
Step 4 of 4: branched-chain-amino-acid transaminase (EC 2.6.1.42). Genes: SAMN05414137_12514 (A0A1H7XT10)
  L-leucine + 2-oxoglutarate = 4-methyl-2-oxopentanoate + L-glutamate [RHEA:18321]
  L-valine + 2-oxoglutarate = 3-methyl-2-oxobutanoate + L-glutamate [RHEA:24813]
  L-isoleucine + 2-oxoglutarate = (S)-3-methyl-2-oxopentanoate + L-glutamate [RHEA:24801]
